Nitrogen metabolism in Lelliottia amnigena
Subsystem of Lelliottia_amnigena_S47_bc47__testmultiplegenomes_RAST_fbamodel_SEED_model (TheMEMOLab/SalmonMicrobialGenomeAtlas_SMGA), a genome-scale metabolic model of Lelliottia amnigena. It holds 6 reactions and 9 genes.
The model file names no subsystems; reactions are grouped by the subsystem or pathway that their identifiers have in BiGG, VMH, KEGG or MetaCyc, so a group may be only a fragment of its pathway.

reaction | equation | compartment | EC | gene rule | PMID
nitrous oxide NAD plus oxidoreductase | NADH + H+ + 2 NO -> H2O + NAD + Nitrous oxide | cytosol_0 | 1.7.1.14 | Lelliottia_amnigena_S47_bc47__testmultiplegenomes.RAST.CDS.5047 | -
ammonium-hydroxide:NADP+ oxidoreductase | 3 NADH + 5 H+ + Nitrite -> 2 H2O + 3 NAD + NH3 | cytosol_0 | 1.6.6.-, 1.7.1.15, 1.7.1.4 | Lelliottia_amnigena_S47_bc47__testmultiplegenomes.RAST.CDS.981 and Lelliottia_amnigena_S47_bc47__testmultiplegenomes.RAST.CDS.4334 and (Lelliottia_amnigena_S47_bc47__testmultiplegenomes.RAST.CDS.980 or Lelliottia_amnigena_S47_bc47__testmultiplegenomes.RAST.CDS.4335) | -
carbonate hydro lyase carbon dioxide forming | H+ + H2CO3 <-> H2O + CO2 | cytosol_0 | 4.2.1.1 | (Lelliottia_amnigena_S47_bc47__testmultiplegenomes.RAST.CDS.3059 or Lelliottia_amnigena_S47_bc47__testmultiplegenomes.RAST.CDS.1834) or Lelliottia_amnigena_S47_bc47__testmultiplegenomes.RAST.CDS.4441 | -
Nitrite reductase NADPH | 3 NADPH + 5 H+ + Nitrite -> 2 H2O + 3 NADP + NH3 | cytosol_0 | 1.7.1.4 | Lelliottia_amnigena_S47_bc47__testmultiplegenomes.RAST.CDS.4334 or (Lelliottia_amnigena_S47_bc47__testmultiplegenomes.RAST.CDS.4335 or Lelliottia_amnigena_S47_bc47__testmultiplegenomes.RAST.CDS.980) | -
carbamate hydro-lyase | 2 H+ + Carbamate -> CO2 + NH3 | cytosol_0 | 3.5.1.110, 4.2.1.104 | unknown gene | -
ammonia NAD plus oxidoreductase | H2O + NAD + NH3 <-> NADH + 2 H+ + Hydroxylamine | cytosol_0 | 1.7.1.10, 1.7.99.1 | Lelliottia_amnigena_S47_bc47__testmultiplegenomes.RAST.CDS.2334 | -